UDP-N-acetyl-alpha-D-glucosamine biosynthesis in Halomonas urumqiensis

Class: Nucleotide-sugar biosynthesis. Proteins placed by automatic annotation (unreviewed entries).

Sub-pathway: UDP-N-acetyl-alpha-D-glucosamine from N-acetyl-alpha-D-glucosamine 1-phosphate
Step 1 of 1: UDP-N-acetylglucosamine diphosphorylase (EC 2.7.7.23); glucosamine-1-phosphate N-acetyltransferase (EC 2.3.1.157). Genes: glmU (C1H70_06705, A0A2N7UJZ3)
  N-acetyl-alpha-D-glucosamine 1-phosphate + UTP + H(+) = UDP-N-acetyl-alpha-D-glucosamine + diphosphate [RHEA:13509]
  alpha-D-glucosamine 1-phosphate + acetyl-CoA = N-acetyl-alpha-D-glucosamine 1-phosphate + CoA + H(+) [RHEA:13725]
